Gut microbiome atlas model msp_1463: Transport
Organism: unclassified Succinivibrionaceae (metagenomic species pangenome msp_1463)
153 reactions.
The model file names no subsystems; reactions are grouped by the subsystem or pathway that their identifiers have in BiGG, VMH, KEGG or MetaCyc, so a group may be only a fragment of its pathway.

- Cl- [boundary] ⇌ Cl- [cytosol]. t_Cl, no gene assigned.
- Sulfate [boundary] ⇌ Sulfate [cytosol]. t_Sulfate, no gene assigned.
- Cu2+ [boundary] ⇌ Cu2+ [cytosol]. t_Cu2+, no gene assigned.
- Mg [boundary] ⇌ Mg [cytosol]. t_Mg, no gene assigned.
- Ca2+ [boundary] ⇌ Ca2+ [cytosol]. t_Ca2+, no gene assigned.
- NH3 [boundary] ⇌ NH3 [cytosol]. t_NH3, no gene assigned.
- H2O [boundary] ⇌ H2O [cytosol]. t_H2O, no gene assigned.
- Biomass [boundary] ⇌ Biomass [cytosol]. t_Biomass, no gene assigned.
- Butyrate [boundary] ⇌ Butyrate [cytosol]. t_Butyrate, no gene assigned.
- D-Lactate [boundary] ⇌ D-Lactate [cytosol]. t_D-Lactate, no gene assigned.
- Ethanol [boundary] ⇌ Ethanol [cytosol]. t_Ethanol, no gene assigned.
- Formate [boundary] ⇌ Formate [cytosol]. t_Formate, no gene assigned.
- H2 [boundary] ⇌ H2 [cytosol]. t_H2, no gene assigned.
- L-Lactate [boundary] ⇌ L-Lactate [cytosol]. t_L-Lactate, no gene assigned.
- Phosphate [boundary] ⇌ Phosphate [cytosol]. t_Phosphate, no gene assigned.
- Propionate [boundary] ⇌ Propionate [cytosol]. t_Propionate, no gene assigned.
- O2 [boundary] ⇌ O2 [cytosol]. t_O2, no gene assigned.
- D-Glucose [boundary] ⇌ D-Glucose [cytosol]. t_D-Glucose, no gene assigned.
- CO2 [boundary] ⇌ CO2 [cytosol]. t_CO2, no gene assigned.
- Acetate [boundary] ⇌ Acetate [cytosol]. t_Acetate, no gene assigned.
- Succinate [boundary] ⇌ Succinate [cytosol]. t_Succinate, no gene assigned.
- H2S [boundary] ⇌ H2S [cytosol]. t_H2S, no gene assigned.
- Fe2+ [boundary] ⇌ Fe2+ [cytosol]. t_Fe2, no gene assigned.
- fe3 [boundary] ⇌ fe3 [cytosol]. t_fe3, no gene assigned.
- Acetaldehyde [boundary] ⇌ Acetaldehyde [cytosol]. t_Acetaldehyde, no gene assigned.
- Adenosine [boundary] ⇌ Adenosine [cytosol]. t_Adenosine, no gene assigned.
- AMP [boundary] ⇌ AMP [cytosol]. t_AMP, no gene assigned.
- Amylotriose [boundary] ⇌ Amylotriose [cytosol]. t_Amylotriose, no gene assigned.
- BIOT [boundary] ⇌ BIOT [cytosol]. t_BIOT, no gene assigned.
- Cytosine [boundary] ⇌ Cytosine [cytosol]. t_Cytosine, no gene assigned.
- D-Alanine [boundary] ⇌ D-Alanine [cytosol]. t_DAlanine, no gene assigned.
- Deoxyadenosine [boundary] ⇌ Deoxyadenosine [cytosol]. t_Deoxyadenosine, no gene assigned.
- Deoxyguanosine [boundary] ⇌ Deoxyguanosine [cytosol]. t_Deoxyguanosine, no gene assigned.
- Deoxyinosine [boundary] ⇌ Deoxyinosine [cytosol]. t_Deoxyinosine, no gene assigned.
- Deoxyuridine [boundary] ⇌ Deoxyuridine [cytosol]. t_Deoxyuridine, no gene assigned.
- D-Ribose [boundary] ⇌ D-Ribose [cytosol]. t_DRibose, no gene assigned.
- D-Serine [boundary] ⇌ D-Serine [cytosol]. t_DSerine, no gene assigned.
- Glycerol [boundary] ⇌ Glycerol [cytosol]. t_Glycerol, no gene assigned.
- GSH [boundary] ⇌ GSH [cytosol]. t_GSH, no gene assigned.
- Guanine [boundary] ⇌ Guanine [cytosol]. t_Guanine, no gene assigned.
- H2S2O3 [boundary] ⇌ H2S2O3 [cytosol]. t_H2S2O3, no gene assigned.
- Heme [boundary] ⇌ Heme [cytosol]. t_Heme, no gene assigned.
- Homocysteine [boundary] ⇌ Homocysteine [cytosol]. t_Homocysteine, no gene assigned.
- HYXN [boundary] ⇌ HYXN [cytosol]. t_HYXN, no gene assigned.
- Inosine [boundary] ⇌ Inosine [cytosol]. t_Inosine, no gene assigned.
- LACT [boundary] ⇌ LACT [cytosol]. t_LACT, no gene assigned.
- L-Alanine [boundary] ⇌ L-Alanine [cytosol]. t_LAlanine, no gene assigned.
- L-Arabinose [boundary] ⇌ L-Arabinose [cytosol]. t_LArabinose, no gene assigned.
- L-Arginine [boundary] ⇌ L-Arginine [cytosol]. t_LArginine, no gene assigned.
- L-Asparagine [boundary] ⇌ L-Asparagine [cytosol]. t_LAsparagine, no gene assigned.
- L-Aspartate [boundary] ⇌ L-Aspartate [cytosol]. t_LAspartate, no gene assigned.
- L-Cysteine [boundary] ⇌ L-Cysteine [cytosol]. t_LCysteine, no gene assigned.
- L-Glutamate [boundary] ⇌ L-Glutamate [cytosol]. t_LGlutamate, no gene assigned.
- L-Glutamine [boundary] ⇌ L-Glutamine [cytosol]. t_LGlutamine, no gene assigned.
- L-Histidine [boundary] ⇌ L-Histidine [cytosol]. t_LHistidine, no gene assigned.
- L-Inositol [boundary] ⇌ L-Inositol [cytosol]. t_LInositol, no gene assigned.
- L-Isoleucine [boundary] ⇌ L-Isoleucine [cytosol]. t_LIsoleucine, no gene assigned.
- L-Leucine [boundary] ⇌ L-Leucine [cytosol]. t_LLeucine, no gene assigned.
- L-Lysine [boundary] ⇌ L-Lysine [cytosol]. t_LLysine, no gene assigned.
- L-Methionine [boundary] ⇌ L-Methionine [cytosol]. t_LMethionine, no gene assigned.
- L-Phenylalanine [boundary] ⇌ L-Phenylalanine [cytosol]. t_LPhenylalanine, no gene assigned.
- L-Threonine [boundary] ⇌ L-Threonine [cytosol]. t_LThreonine, no gene assigned.
- L-Tryptophan [boundary] ⇌ L-Tryptophan [cytosol]. t_LTryptophan, no gene assigned.
- L-Tyrosine [boundary] ⇌ L-Tyrosine [cytosol]. t_LTyrosine, no gene assigned.
- L-Valine [boundary] ⇌ L-Valine [cytosol]. t_LValine, no gene assigned.
- Maltose [boundary] ⇌ Maltose [cytosol]. t_Maltose, no gene assigned.
- Niacin [boundary] ⇌ Niacin [cytosol]. t_Niacin, no gene assigned.
- Ornithine [boundary] ⇌ Ornithine [cytosol]. t_Ornithine, no gene assigned.
- PPi [boundary] ⇌ PPi [cytosol]. t_PPi, no gene assigned.
- Pyridoxol [boundary] ⇌ Pyridoxol [cytosol]. t_Pyridoxol, no gene assigned.
- XAN [boundary] ⇌ XAN [cytosol]. t_XAN, no gene assigned.
- 5'-Deoxyadenosine [boundary] ⇌ 5'-Deoxyadenosine [cytosol]. t_5Deoxyadenosine, no gene assigned.
- Acetoacetate [boundary] ⇌ Acetoacetate [cytosol]. t_Acetoacetate, no gene assigned.
- Calomide [boundary] ⇌ Calomide [cytosol]. t_Calomide, no gene assigned.
- Cbl [boundary] ⇌ Cbl [cytosol]. t_Cbl, no gene assigned.
- Citrate [boundary] ⇌ Citrate [cytosol]. t_Citrate, no gene assigned.
- Cys-Gly [boundary] ⇌ Cys-Gly [cytosol]. t_CysGly, no gene assigned.
- Glycine [boundary] ⇌ Glycine [cytosol]. t_Glycine, no gene assigned.
- Glycolaldehyde [boundary] ⇌ Glycolaldehyde [cytosol]. t_Glycolaldehyde, no gene assigned.
- L-Proline [boundary] ⇌ L-Proline [cytosol]. t_LProline, no gene assigned.
- Maltohexaose [boundary] ⇌ Maltohexaose [cytosol]. t_Maltohexaose, no gene assigned.
- Methanol [boundary] ⇌ Methanol [cytosol]. t_Methanol, no gene assigned.
- N-Acetyl-D-glucosamine [boundary] ⇌ N-Acetyl-D-glucosamine [cytosol]. t_NAcetylDglucosamine, no gene assigned.
- PM [boundary] ⇌ PM [cytosol]. t_PM, no gene assigned.
- Putrescine [boundary] ⇌ Putrescine [cytosol]. t_Putrescine, no gene assigned.
- Pyridoxal [boundary] ⇌ Pyridoxal [cytosol]. t_Pyridoxal, no gene assigned.
- Riboflavin [boundary] ⇌ Riboflavin [cytosol]. t_Riboflavin, no gene assigned.
- Salicin [boundary] ⇌ Salicin [cytosol]. t_Salicin, no gene assigned.
- Sorbitol [boundary] ⇌ Sorbitol [cytosol]. t_Sorbitol, no gene assigned.
- Spermidine [boundary] ⇌ Spermidine [cytosol]. t_Spermidine, no gene assigned.
- Sucrose [boundary] ⇌ Sucrose [cytosol]. t_Sucrose, no gene assigned.
- Thiamin [boundary] ⇌ Thiamin [cytosol]. t_Thiamin, no gene assigned.
- Thyminose [boundary] ⇌ Thyminose [cytosol]. t_Thyminose, no gene assigned.
- TRHL [boundary] ⇌ TRHL [cytosol]. t_TRHL, no gene assigned.
- Uracil [boundary] ⇌ Uracil [cytosol]. t_Uracil, no gene assigned.
- Uridine [boundary] ⇌ Uridine [cytosol]. t_Uridine, no gene assigned.
- Ursin [boundary] ⇌ Ursin [cytosol]. t_Ursin, no gene assigned.
- Mn2+ [boundary] ⇌ Mn2+ [cytosol]. t_Mn2+, no gene assigned.
- Formaldehyde [boundary] ⇌ Formaldehyde [cytosol]. t_Formaldehyde, no gene assigned.
- Fumarate [boundary] ⇌ Fumarate [cytosol]. t_Fumarate, no gene assigned.
- Adenine [boundary] ⇌ Adenine [cytosol]. t_Adenine, no gene assigned.
- Nicotinamide [boundary] ⇌ Nicotinamide [cytosol]. t_Nicotinamide, no gene assigned.
- 4-Hydroxybenzoate [boundary] ⇌ 4-Hydroxybenzoate [cytosol]. t_4-Hydroxybenzoate, no gene assigned.
- Co2+ [boundary] ⇌ Co2+ [cytosol]. t_Co2+, no gene assigned.
- D-Glutamate [boundary] ⇌ D-Glutamate [cytosol]. t_D-Glutamate, no gene assigned.
- Chorismate [boundary] ⇌ Chorismate [cytosol]. t_Chorismate, no gene assigned.
- Folate [boundary] ⇌ Folate [cytosol]. t_Folate, no gene assigned.
- N-Acetyl-D-mannosamine [boundary] ⇌ N-Acetyl-D-mannosamine [cytosol]. t_N-Acetyl-D-mannosamine, no gene assigned.
- Siroheme [boundary] ⇌ Siroheme [cytosol]. t_Siroheme, no gene assigned.
- Menaquinone 7 [boundary] ⇌ Menaquinone 7 [cytosol]. t_Menaquinone 7, no gene assigned.
- NADH [cytosol] + 5 H+ [cytosol] + Menaquinone 7 [cytosol] → NAD [cytosol] + mql7 [cytosol] + 4 H+ [extracellularC]. NADH dehydrogenase (menaquinone-7 & 4 protons) (EC 1.6.5.3), no gene assigned.
- NADH [cytosol] + 3 H+ [cytosol] + Menaquinone 7 [cytosol] → NAD [cytosol] + mql7 [cytosol] + 2 H+ [extracellularC]. NADH dehydrogenase (Menaquinone 7 & 2 protons), no gene assigned.
- 2-Demethylmenaquinone 8 [boundary] ⇌ 2-Demethylmenaquinone 8 [cytosol]. t_2-Demethylmenaquinone 8, no gene assigned.
- NADH [cytosol] + 2-Demethylmenaquinone 8 [cytosol] + H+ [extracellularC] → NAD [cytosol] + 2-Demethylmenaquinol 8 [cytosol]. NADH dehydrogenase (demethylmenaquinone-8 & 3 protons) (periplasm) (EC 1.6.5.3), no gene assigned.
- NADH [cytosol] + 3.8 H+ [cytosol] + 2-Demethylmenaquinone 8 [cytosol] → NAD [cytosol] + 2-Demethylmenaquinol 8 [cytosol] + 2.8 H+ [extracellularC]. NADH dehydrogenase (demethylmenaquinone-8 & 2.8 protons) (EC 1.6.5.3), no gene assigned.
- Menaquinone 8 [boundary] ⇌ Menaquinone 8 [cytosol]. t_Menaquinone 8, no gene assigned.
- NADH [cytosol] + 4 H+ [cytosol] + Menaquinone 8 [cytosol] → NAD [cytosol] + Menaquinol 8 [cytosol] + 3 H+ [extracellularC]. NADH dehydrogenase (menaquinone-8 & 3 protons) (periplasm) (EC 1.6.5.3), no gene assigned.
- NADH [cytosol] + 3 H+ [cytosol] + Menaquinone 8 [cytosol] → NAD [cytosol] + Menaquinol 8 [cytosol] + 2 H+ [extracellularC]. NADH dehydrogenase (menaquinone-8 & 2 protons) (EC 1.6.5.3), no gene assigned.
- Ubiquinone-8 [boundary] ⇌ Ubiquinone-8 [cytosol]. t_Ubiquinone-8, no gene assigned.
- 2-Oxobutyrate [boundary] ⇌ 2-Oxobutyrate [cytosol]. t_2-Oxobutyrate, no gene assigned.
- 3MOP [boundary] ⇌ 3MOP [cytosol]. t_3MOP, no gene assigned.
- ABEE [boundary] ⇌ ABEE [cytosol]. t_ABEE, no gene assigned.
- Neu5Ac [boundary] ⇌ Neu5Ac [cytosol]. t_Neu5Ac, no gene assigned.
- Glycerol-3-phosphate [boundary] ⇌ Glycerol-3-phosphate [cytosol]. t_Glycerol-3-phosphate, no gene assigned.
- H+ [boundary] ⇌ H+ [cytosol]. t_H+, no gene assigned.
- indol [boundary] ⇌ indol [cytosol]. t_indol, no gene assigned.
- Nicotinamide ribonucleotide [boundary] ⇌ Nicotinamide ribonucleotide [cytosol]. t_Nicotinamide ribonucleotide, no gene assigned.
- PAN [boundary] ⇌ PAN [cytosol]. t_PAN, no gene assigned.
- Pyridoxal phosphate [boundary] ⇌ Pyridoxal phosphate [cytosol]. t_Pyridoxal phosphate, no gene assigned.
- Zn2+ [boundary] ⇌ Zn2+ [cytosol]. t_Zn2+, no gene assigned.
- 1,2-Diacyl-sn-glycerol dioctadecanoyl [boundary] ⇌ 1,2-Diacyl-sn-glycerol dioctadecanoyl [cytosol]. t_1,2-Diacyl-sn-glycerol dioctadecanoyl, no gene assigned.
- meso-2,6-Diaminopimelate [boundary] ⇌ meso-2,6-Diaminopimelate [cytosol]. t_meso-2,6-Diaminopimelate, no gene assigned.
- L-Serine [boundary] ⇌ L-Serine [cytosol]. t_L-Serine, no gene assigned.
- D-Fructose [boundary] ⇌ D-Fructose [cytosol]. t_D-Fructose, no gene assigned.
- D-Mannose [boundary] ⇌ D-Mannose [cytosol]. t_D-Mannose, no gene assigned.
- L-Rhamnose [boundary] ⇌ L-Rhamnose [cytosol]. t_L-Rhamnose, no gene assigned.
- beta D-Galactose [boundary] ⇌ beta D-Galactose [cytosol]. t_beta D-Galactose, no gene assigned.
- L-Fucose [boundary] ⇌ L-Fucose [cytosol]. t_L-Fucose, no gene assigned.
- Arabinan [boundary] ⇌ Arabinan [cytosol]. t_Arabinan, no gene assigned.
- Starch [boundary] ⇌ Starch [cytosol]. t_Starch, no gene assigned.
- octanoate [boundary] ⇌ octanoate [cytosol]. t_octanoate, no gene assigned.
- Melibiose [boundary] ⇌ Melibiose [cytosol]. t_Melibiose, no gene assigned.
- Amylose [boundary] ⇌ Amylose [cytosol]. t_Amylose, no gene assigned.
- Melitose [boundary] ⇌ Melitose [cytosol]. t_Raffinose_Melitose, no gene assigned.
- Isovaleric acid [boundary] ⇌ Isovaleric acid [cytosol]. t_Isovaleric_acid, no gene assigned.
- H2O2 [boundary] ⇌ H2O2 [cytosol]. t_H2O2, no gene assigned.
- NADH [cytosol] + 4 H+ [cytosol] + Ubiquinone-8 [cytosol] → NAD [cytosol] + Ubiquinol-8 [cytosol] + 3 H+ [extracellularC]. NADH dehydrogenase (ubiquinone-8 & 3 protons) (periplasm) (EC 1.6.5.3), no gene assigned.
- QH2 [cytosol] → Q [cytosol] + 2 H+ [extracellularC]. NADH:ubiquinone oxidoreductase (EC 1.6.5.3, 1.6.99.3), no gene assigned.
- NADH [cytosol] + 5 H+ [cytosol] + Ubiquinone-8 [cytosol] → NAD [cytosol] + Ubiquinol-8 [cytosol] + 4 H+ [extracellularC]. NADH dehydrogenase (ubiquinone-8 & 4 protons) (EC 1.6.5.3), no gene assigned.
- NADH [cytosol] + 5 H+ [cytosol] + methylmenaquinone 7 [cytosol] → NAD [cytosol] + methymenaquinol 7 [cytosol] + 4 H+ [extracellularC]. NADH dehydrogenase (methylmenaquinone-7 & 4 protons) (EC 1.6.5.3), no gene assigned.
- NADH [cytosol] + 4.5 H+ [cytosol] + Ubiquinone-8 [cytosol] → NAD [cytosol] + Ubiquinol-8 [cytosol] + 3.5 H+ [extracellularC]. NADH dehydrogenase (ubiquinone-8 & 3.5 protons) (EC 1.6.5.3), no gene assigned.
- Sulfite [boundary] ⇌ Sulfite [cytosol]. t_Sulfite, no gene assigned.
- N2 [boundary] ⇌ N2 [cytosol]. t_Nitrogen, no gene assigned.